Pathway: Glycine, serine and threonine metabolism - Roseinatronobacter sp. S2
KEGG pathway pbae00260
Organism: Roseinatronobacter sp. S2 (Prokaryotes > Bacteria > Alphaproteobacteria > Roseinatronobacter)
Genes are placed on KEGG's reference pathway by orthology. The organism may not use every step.
Class: Metabolism > Amino acid metabolism

Serine is derived from 3-phospho-D-glycerate, an intermediate of glycolysis, and glycine is derived from serine. Threonine is an essential amino acid, which animals cannot synthesize. In bacteria and plants, threonine is derived from aspartate.

## Ectoine biosynthesis, aspartate => ectoine (module M00033, complete in this genome)
Step 1: L-Aspartate => 4-Phospho-L-aspartate. ATP + L-Aspartate <=> ADP + 4-Phospho-L-aspartate (R00480, EC 2.7.2.4). Catalysed by aspartate kinase: P8S53_06705, P8S53_08955.
Step 2: 4-Phospho-L-aspartate => L-Aspartate 4-semialdehyde. L-Aspartate 4-semialdehyde + Orthophosphate + NADP+ <=> 4-Phospho-L-aspartate + NADPH + H+ (R02291, EC 1.2.1.11). Catalysed by aspartate-semialdehyde dehydrogenase: P8S53_13030.
Step 3: L-Aspartate 4-semialdehyde => L-2,4-Diaminobutanoate. L-Glutamate + L-Aspartate 4-semialdehyde <=> 2-Oxoglutarate + L-2,4-Diaminobutanoate (R06977, EC 2.6.1.76). Catalysed by diaminobutyrate-2-oxoglutarate transaminase: ectB (P8S53_08945); L-2,4-diaminobutyrate transaminase: P8S53_14575.
Step 4: L-2,4-Diaminobutanoate => N(gamma)-Acetyldiaminobutyrate. L-2,4-Diaminobutanoate + Acetyl-CoA <=> N(gamma)-Acetyldiaminobutyrate + CoA (R06978, EC 2.3.1.178). Catalysed by L-2,4-diaminobutyric acid acetyltransferase: ectA (P8S53_08940).
Step 5: N(gamma)-Acetyldiaminobutyrate => Ectoine. N(gamma)-Acetyldiaminobutyrate <=> H2O + Ectoine (R06979, EC 4.2.1.108). Catalysed by L-ectoine synthase: P8S53_08950.

## Serine biosynthesis, glycerate-3P => serine (module M00020, complete in this genome)
Step 1: 3-Phospho-D-glycerate <=> 3-Phosphonooxypyruvate. 3-Phospho-D-glycerate + NAD+ <=> 3-Phosphonooxypyruvate + NADH + H+ (R01513, EC 1.1.1.95). Catalysed by D-3-phosphoglycerate dehydrogenase / 2-oxoglutarate reductase: serA (P8S53_02145), P8S53_18045.
Step 2: 3-Phosphonooxypyruvate <=> O-Phospho-L-serine. O-Phospho-L-serine + 2-Oxoglutarate <=> 3-Phosphonooxypyruvate + L-Glutamate (R04173, EC 2.6.1.52). Catalysed by phosphoserine aminotransferase: P8S53_02140.
Step 3: O-Phospho-L-serine => L-Serine. O-Phospho-L-serine + H2O <=> L-Serine + Orthophosphate (R00582, EC 3.1.3.3). Catalysed by phosphoserine phosphatase: serB (P8S53_02135).

## Betaine biosynthesis, choline => betaine (module M00555, complete in this genome)
Step 1: Choline => Betaine aldehyde. Choline + Acceptor <=> Betaine aldehyde + Reduced acceptor (R01025, EC 1.1.99.1). Catalysed by choline dehydrogenase: betA (P8S53_11595).
Step 2: Betaine aldehyde => Betaine. Betaine aldehyde + NAD+ + H2O <=> Betaine + NADH + 2 H+ (R02565, EC 1.2.1.8). Catalysed by betaine-aldehyde dehydrogenase: betB (P8S53_11600). Alternatively: Betaine aldehyde + NADP+ + H2O <=> Betaine + NADPH + 2 H+ (R02566, EC 1.2.1.8). Catalysed by betaine-aldehyde dehydrogenase: betB.

## Glycine cleavage system (module M00621, complete in this genome)
Step 1: Glycine + Lipoylprotein <=> [Protein]-S8-aminomethyldihydrolipoyllysine + CO2 (R03425, EC 1.4.4.2). Catalysed by glycine cleavage system P protein (glycine dehydrogenase): gcvP (P8S53_09525).
Step 2: [Protein]-S8-aminomethyldihydrolipoyllysine + Tetrahydrofolate <=> Dihydrolipoylprotein + 5,10-Methylenetetrahydrofolate + Ammonia (R04125, EC 2.1.2.10). Catalysed by glycine cleavage system T protein (aminomethyltransferase): gcvT (P8S53_09515).
Step 3: Dihydrolipoylprotein => Lipoylprotein. Dihydrolipoylprotein + NAD+ <=> Lipoylprotein + NADH + H+ (R03815, EC 1.8.1.4). Catalysed by dihydrolipoyl dehydrogenase: lpdA (P8S53_07675), lpdA (P8S53_09095), lpdA (P8S53_18220).
Step 4: From the substrate of step 2: Glycine + Tetrahydrofolate => Ammonia + 5,10-Methylenetetrahydrofolate. Glycine + Tetrahydrofolate + NAD+ <=> 5,10-Methylenetetrahydrofolate + Ammonia + CO2 + NADH + H+ (R01221, EC 1.4.1.27). Catalysed by glycine cleavage system P protein (glycine dehydrogenase): gcvP; dihydrolipoyl dehydrogenase: lpdA; glycine cleavage system T protein (aminomethyltransferase): gcvT; glycine cleavage system H protein: gcvH (P8S53_09520).

## Threonine biosynthesis, aspartate => homoserine => threonine (module M00018, partly present)
Step 1: L-Aspartate => 4-Phospho-L-aspartate. Reaction R00480 (P8S53_06705, P8S53_08955), as in step 1 of module M00033.
Step 2: 4-Phospho-L-aspartate => L-Aspartate 4-semialdehyde. Reaction R02291 (P8S53_13030), as in step 2 of module M00033.
Step 3: L-Aspartate 4-semialdehyde <=> L-Homoserine. L-Homoserine + NAD+ <=> L-Aspartate 4-semialdehyde + NADH + H+ (R01773, EC 1.1.1.3). Catalysed by homoserine dehydrogenase: P8S53_04360. Alternatively: L-Homoserine + NADP+ <=> L-Aspartate 4-semialdehyde + NADPH + H+ (R01775, EC 1.1.1.3). Catalysed by homoserine dehydrogenase: P8S53_04360.
Step 4: L-Homoserine => O-Phospho-L-homoserine. Reaction R01771. No gene is listed for this step.
Step 5: O-Phospho-L-homoserine => L-Threonine. O-Phospho-L-homoserine + H2O <=> L-Threonine + Orthophosphate (R01466, EC 4.2.3.1). Catalysed by threonine synthase: thrC (P8S53_01205).

## Betaine degradation, bacteria, betaine => pyruvate (module M00975, partly present)
Step 1: Betaine => N,N-Dimethylglycine. Reaction R13016. No gene is listed for this step.
Step 2: N,N-Dimethylglycine => Sarcosine. N,N-Dimethylglycine + Tetrahydrofolate + Electron-transferring flavoprotein <=> Sarcosine + 5,10-Methylenetetrahydrofolate + Reduced electron-transferring flavoprotein (R01565, EC 1.5.8.4). Catalysed by dimethylglycine dehydrogenase: P8S53_13210.
Step 3: Sarcosine => Glycine. Sarcosine + H2O + Oxygen <=> Glycine + Formaldehyde + Hydrogen peroxide (R00610, EC 1.5.3.1). Catalysed by sarcosine oxidase, subunit alpha: P8S53_13685; sarcosine oxidase, subunit beta: P8S53_13695; sarcosine oxidase, subunit delta: P8S53_13690; sarcosine oxidase, subunit gamma: P8S53_13680. Alternatively: Sarcosine + Tetrahydrofolate + Oxygen <=> Glycine + 5,10-Methylenetetrahydrofolate + Hydrogen peroxide (R12967, EC 1.5.3.24). Catalysed by sarcosine oxidase, subunit alpha: P8S53_13685; sarcosine oxidase, subunit beta: P8S53_13695; sarcosine oxidase, subunit delta: P8S53_13690; sarcosine oxidase, subunit gamma: P8S53_13680.
Step 4: Glycine <=> L-Serine. 5,10-Methylenetetrahydrofolate + Glycine + H2O <=> Tetrahydrofolate + L-Serine (R00945, EC 2.1.2.1). Catalysed by glycine hydroxymethyltransferase: glyA (P8S53_07820).
Step 5: L-Serine => Pyruvate. L-Serine <=> Pyruvate + Ammonia (R00220, EC 4.3.1.17, 4.3.1.19). Catalysed by L-serine dehydratase: P8S53_12800; threonine dehydratase: ilvA (P8S53_06655), P8S53_10925.

## Ectoine degradation, ectoine => aspartate (module M00919, partly present)
Step 1: Ectoine => N(alpha)-Acetyl-L-2,4-diaminobutyrate. Ectoine + H2O <=> N(alpha)-Acetyl-L-2,4-diaminobutyrate (R09800, EC 3.5.4.44). Catalysed by ectoine hydrolase: P8S53_14580.
Step 2: N(alpha)-Acetyl-L-2,4-diaminobutyrate => L-2,4-Diaminobutanoate. Reaction R09801. No gene is listed for this step.
Step 3: L-2,4-Diaminobutanoate => L-Aspartate 4-semialdehyde. Reaction R06977 (ectB, P8S53_14575), as in step 3 of module M00033.
Step 4: L-Aspartate 4-semialdehyde => L-Aspartate. L-Aspartate 4-semialdehyde + NAD+ + H2O <=> L-Aspartate + NADH + H+ (R09805, EC 1.2.1.-). Catalysed by aspartate-semialdehyde dehydrogenase: P8S53_10825.

## Further reactions
Ectoine => 5-Hydroxyectoine. Ectoine + 2-Oxoglutarate + Oxygen <=> 5-Hydroxyectoine + Succinate + CO2 (R08050, EC 1.14.11.55). Catalysed by ectoine hydroxylase: thpD (P8S53_18805).
5-Hydroxyectoine <=> (2S,3S)-2-Acetamido-3-hydroxy-4-aminobutyrate. 5-Hydroxyectoine + H2O <=> (2S,3S)-2-Acetamido-3-hydroxy-4-aminobutyrate (R13638, EC 3.5.4.44). Catalysed by ectoine hydrolase: P8S53_14580.
L-Threonine <=> Glycine. L-Threonine <=> Glycine + Acetaldehyde (R00751, EC 4.1.2.48). Catalysed by threonine aldolase: P8S53_10245.
Sarcosine => Betaine. 2 S-Adenosyl-L-methionine + Sarcosine <=> 2 S-Adenosyl-L-homocysteine + Betaine (R10061, EC 2.1.1.157). Catalysed by glycine/sarcosine/dimethylglycine N-methyltransferase: P8S53_19720.
Aminoacetone => Methylglyoxal. Aminoacetone + H2O + Oxygen <=> Methylglyoxal + Ammonia + Hydrogen peroxide (R02529, EC 1.4.3.4). Catalysed by monoamine oxidase: P8S53_02960, P8S53_18885.
Glycine => 5-Aminolevulinate. Succinyl-CoA + Glycine <=> 5-Aminolevulinate + CoA + CO2 (R00830, EC 2.3.1.37). Catalysed by 5-aminolevulinate synthase: hemA (P8S53_15345), hemA (P8S53_17055).
Glycine <=> L-Allothreonine. L-Allothreonine <=> Glycine + Acetaldehyde (R06171, EC 4.1.2.48). Catalysed by threonine aldolase: P8S53_10245.
Glycine => N,N-Dimethylglycine. 2 S-Adenosyl-L-methionine + Glycine <=> 2 S-Adenosyl-L-homocysteine + N,N-Dimethylglycine (R10060, EC 2.1.1.156). Catalysed by glycine/sarcosine/dimethylglycine N-methyltransferase: P8S53_19720.
L-Threonine => 2-Oxobutanoate. L-Threonine <=> 2-Oxobutanoate + Ammonia (R00996, EC 4.3.1.19). Catalysed by threonine dehydratase: ilvA, P8S53_10925.
L-Serine => Phosphatidylserine. CDP-diacylglycerol + L-Serine <=> CMP + Phosphatidylserine (R01800, EC 2.7.8.8). Catalysed by CDP-diacylglycerol---serine O-phosphatidyltransferase: pssA (P8S53_01875).
L-Serine => L-Tryptophan. L-Serine + Indoleglycerol phosphate <=> L-Tryptophan + D-Glyceraldehyde 3-phosphate + H2O (R02722, EC 4.2.1.20). Catalysed by tryptophan synthase alpha chain: trpA (P8S53_13565); tryptophan synthase beta chain: trpB (P8S53_09340).
D-Glycerate <=> Hydroxypyruvate. D-Glycerate + NAD+ <=> Hydroxypyruvate + NADH + H+ (R01388, EC 1.1.1.81). Catalysed by glyoxylate/hydroxypyruvate reductase: P8S53_05245, P8S53_09835, P8S53_18335, P8S53_19160.
D-Glycerate <=> Hydroxypyruvate. D-Glycerate + NADP+ <=> Hydroxypyruvate + NADPH + H+ (R01392, EC 1.1.1.79, 1.1.1.81). Catalysed by glyoxylate/hydroxypyruvate reductase: P8S53_05245, P8S53_09835, P8S53_18335, P8S53_19160.
D-Glycerate => 2-Phospho-D-glycerate. D-Glycerate + ATP <=> 2-Phospho-D-glycerate + ADP (R08572, EC 2.7.1.165). Catalysed by glycerate 2-kinase: P8S53_08785.
2-Phospho-D-glycerate <=> 3-Phospho-D-glycerate (R01518, EC 5.4.2.12). Catalysed by 2,3-bisphosphoglycerate-independent phosphoglycerate mutase: gpmI (P8S53_06670).

## Modules complete in this genome
Serine biosynthesis, glycerate-3P => serine (M00020)
Ectoine biosynthesis, aspartate => ectoine (M00033)
Betaine biosynthesis, choline => betaine (M00555)
Glycine cleavage system (M00621)
